Organism: Digitaria exilis
Source: MapMan bin assignment (PLAZA 5.0)

Genes assigned to this bin (2):
- Dexi5B01G0027910
- Dexi5A01G0027730

MapMan bin: Lipid metabolism > fatty acid biosynthesis > mitochondrial fatty acid synthase (mtFAS) system > malonyl-CoA synthetase (mtMCS)
Identifier: 5.1.5.3
Parent bin: Lipid metabolism > fatty acid biosynthesis > mitochondrial fatty acid synthase (mtFAS) system
